# Sulfur relay system - Lentilactobacillus terminaliae
KEGG pathway ltm04122
Organism: Lentilactobacillus terminaliae (Prokaryotes > Bacteria > Bacilli > Lentilactobacillus)
Projected from a reference pathway through KEGG orthologs, so not all of it need apply to this organism.
Only part of this genome's gene assignments is listed here.
Class: Genetic Information Processing > Folding, sorting and degradation

## Genes
* mnmA (O0236_007930): tRNA-uridine 2-sulfurtransferase [K00566; EC 2.8.1.13]
* thiI (O0236_006250): tRNA uracil 4-sulfurtransferase [K03151; EC 2.8.1.4]
